Pathway: Salmonella infection - Eurypyga helias (sunbittern)
KEGG pathway ehs05132
Organism: Eurypyga helias (sunbittern) (Eukaryotes > Animals > Birds > other Neoaves)
Derived from the reference map by orthology, which does not show that the pathway is active here.
Class: Human Diseases > Infectious disease: bacterial

[Genes]
* PTPRC (104509815): receptor-type tyrosine-protein phosphatase [K06478; EC 3.1.3.48]
